Organism: Mumia flava. Proteins placed by automatic annotation (unreviewed entries).

Sub-pathway: 5-phospho-alpha-D-ribose 1-diphosphate from D-ribose 5-phosphate (route I)
Step 1 of 1: ribose-phosphate diphosphokinase (EC 2.7.6.1). Genes: prs (CLV56_1092, A0A0B2B608)
  D-ribose 5-phosphate + ATP = 5-phospho-alpha-D-ribose 1-diphosphate + AMP + H(+) [RHEA:15609]

Pathway: 5-phospho-alpha-D-ribose 1-diphosphate biosynthesis (metabolic intermediate biosynthesis) in Mumia flava.
